External stimuli response > pathogen > pattern-triggered immunity (PTI) network > nematode elicitor response > receptor protein kinase (NILR)
Medicago truncatula, MapMan bin assignment (PLAZA 5.0)

Identifier: 26.9.1.3.1
Parent bin: External stimuli response > pathogen > pattern-triggered immunity (PTI) network > nematode elicitor response

Genes assigned to this bin (2):
- Medtr3g437630
- Medtr4g109170
